Organism: Chondrus crispus
Source: MapMan bin assignment (Mercator4 X4, Ensembl Plants 39)

Genes assigned to this bin (2):
- CHC_T00010148001 (Chaperonine 60)
- groEL (60 kDa chaperonin)

MapMan bin: Photosynthesis > photophosphorylation > chlororespiration > NADH dehydrogenase-like (NDH) complex > assembly and stabilization > Cpn60 chaperonin complex > alpha subunit
Identifier: 1.1.8.1.6.2.1
Parent bin: Photosynthesis > photophosphorylation > chlororespiration > NADH dehydrogenase-like (NDH) complex > assembly and stabilization > Cpn60 chaperonin complex
